Protein homeostasis > protein storage > seed storage protein activities > 7S globulin family > globulin seed storage protein (PAP85)
Manihot esculenta, MapMan bin assignment (MapMan store resource 540)

Identifier: 19.5.1.4.3
Parent bin: Protein homeostasis > protein storage > seed storage protein activities > 7S globulin family

Genes assigned to this bin (3):
- LOC110614839 (vicilin Cor a 11.0101)
- LOC110614835 (vicilin Cor a 11.0101)
- LOC110614837 (vicilin Cor a 11.0101)
